Starch and sucrose metabolism - Thermus brockianus
KEGG pathway tbc00500
Organism: Thermus brockianus (Prokaryotes > Bacteria > Deinococcota > Thermus)
The steps and any description are KEGG's general ones. This genome's genes are matched to them by orthology.
Class: Metabolism > Carbohydrate metabolism

Glycogen biosynthesis, glucose-1P => glycogen/starch (module M00854, complete in this genome):
(1) D-Glucose 1-phosphate => UDP-glucose. Reaction R00289. No gene is listed for this step.
(2) UDP-glucose => Amylose. Reaction R00292. No gene is listed for this step.
(3) From the substrate of step 1: D-Glucose 1-phosphate => ADP-glucose. ATP + D-Glucose 1-phosphate <=> Diphosphate + ADP-glucose (R00948, EC 2.7.7.27). Catalysed by glucose-1-phosphate adenylyltransferase: A0O31_01023.
(4) ADP-glucose => Amylose. ADP-glucose + Amylose <=> ADP + Amylose (R02421, EC 2.4.1.21). Catalysed by starch synthase: A0O31_01019.
(5) Amylose <=> Starch (R02110, EC 2.4.1.18). Catalysed by 1,4-alpha-glucan branching enzyme: A0O31_00867.

Further reactions:
Starch => D-Glucose 1-phosphate. Starch + Orthophosphate <=> Amylose + D-Glucose 1-phosphate (R02111, EC 2.4.1.1). Catalysed by glycogen phosphorylase: A0O31_02037.
D-Glucose => D-Glucose 6-phosphate. ATP + D-Glucose <=> ADP + D-Glucose 6-phosphate (R00299, EC 2.7.1.2). Catalysed by glucokinase: A0O31_00823.
D-Glucose 6-phosphate <=> D-Fructose 6-phosphate (R00771, EC 5.3.1.9). Catalysed by glucose-6-phosphate isomerase: A0O31_01112.
Cellobiose => D-Glucose. Cellobiose + H2O <=> 2 D-Glucose (R00306, EC 3.2.1.21). Catalysed by beta-glucosidase: A0O31_02479.
Cellulose => Cellodextrin. Cellulose + H2O <=> Cellulose + Cellodextrin (R11307, EC 3.2.1.4). Catalysed by endoglucanase: A0O31_02347.
Cellodextrin => Cellobiose + D-Glucose. Cellodextrin + (n-2) H2O <=> (n-2) D-Glucose + Cellobiose (R02887, EC 3.2.1.21). Catalysed by beta-glucosidase: A0O31_02479.
Cellodextrin <=> Cellobiose (R11308, EC 3.2.1.4). Catalysed by endoglucanase: A0O31_02347.
Starch <=> Dextrin + Maltose (R02112, EC 3.2.1.133). Catalysed by cyclomaltodextrinase / maltogenic alpha-amylase / neopullulanase: A0O31_01488, A0O31_01507.
Maltose => D-Glucose. Maltose + H2O <=> 2 D-Glucose (R00028, EC 3.2.1.20). Catalysed by alpha-glucosidase: A0O31_01886, A0O31_01040, A0O31_01078.
Cyclomaltodextrin => Maltodextrin. Cyclomaltodextrin + H2O <=> Maltodextrin (R03122, EC 3.2.1.54). Catalysed by cyclomaltodextrinase / maltogenic alpha-amylase / neopullulanase: A0O31_01488, A0O31_01507.
Maltodextrin => Maltose. Maltodextrin + H2O <=> Maltose (R11262, EC 3.2.1.133). Catalysed by cyclomaltodextrinase / maltogenic alpha-amylase / neopullulanase: A0O31_01488, A0O31_01507.
Sucrose => D-Glucose + D-Fructose. Sucrose + H2O <=> D-Fructose + D-Glucose (R00801, EC 3.2.1.20). Catalysed by alpha-glucosidase: A0O31_01886, A0O31_01040, A0O31_01078.
D-Fructose => D-Fructose 6-phosphate. ATP + D-Fructose <=> ADP + D-Fructose 6-phosphate (R00760, EC 2.7.1.4). Catalysed by fructokinase: A0O31_00980.
beta-D-Glucoside => D-Glucose. beta-D-Glucoside + H2O <=> D-Glucose + ROH (R03527, EC 3.2.1.21). Catalysed by beta-glucosidase: A0O31_02479.

Modules complete in this genome:
Glycogen biosynthesis, glucose-1P => glycogen/starch (M00854)
